1476577.3 (emmamglass/ProbioticsAndWomensHealth): Exchange and demand reactions
Organism: Nanosynbacter lyticus
52 reactions.

Boundary reactions, extracellular, both ways: L-Histidine; Ca2+; Oxaloacetate; Deoxycytidine; Folate; L-Tryptophan; PQQH2; Nicotinamide; Pyridoxol; L-Tyrosine; L-Phenylalanine; Mn2+; Na+; Mg; Fe2+; K+; Sulfate; PAN; L-Leucine; Malonate; D-Fructose; Citrulline; L-Cysteine; L-Valine; Cl-; L-Asparagine; L-Proline; L-Alanine; L-Threonine; L-Methionine; Deoxyadenosine; BIOT; Phosphate; D-Ribose; Riboflavin; Co2+; Nitrate; Thiamin; Oxalate; L-Glutamate; H+; H2O; GLCN; L-Arginine; L-Aspartate; L-Glutamine; Glycine; L-Isoleucine; L-Lysine; L-Serine; D-Glucose.

Boundary reactions, cytosol, leaves the system: Biomass.